Threonine biosynthesis in Oricola thermophila MEBiC13590

Genome GCF_013358405.1 (Alphaproteobacteria); 2 of 3 orthologous groups present.

- SrkA, Homoserine kinase (COG2334; EC 2.7.1.39): HTY61_RS10625 (WP_175276764.1, 321 aa)
  L-homoserine + ATP = O-phospho-L-homoserine + ADP + H(+)
- ThrC, Threonine synthase (COG0498; EC 4.2.3.1): HTY61_RS10585 (WP_175276757.1, 465 aa)
  O-phospho-L-homoserine + H2O = L-threonine + phosphate
Not found in this genome: ThrB (COG0083)
